MapMan bin: Photosynthesis > calvin cycle > phosphopentose epimerase
Species: Medicago truncatula
Database: MapMan bin assignment (PLAZA 5.0)
Identifier: 1.2.10
Parent bin: Photosynthesis > calvin cycle

Genes assigned to this bin (1):
- Medtr4g108800
